Tetrahydrofolate biosynthesis in Blautia hansenii DSM 20583

Class: Cofactor biosynthesis. Proteins placed by automatic annotation (unreviewed entries).

Sub-pathway: 2-amino-4-hydroxy-6-hydroxymethyl-7,8-dihydropteridine diphosphate from 7,8-dihydroneopterin triphosphate
Step 4 of 4: 2-amino-4-hydroxy-6-hydroxymethyldihydropteridine diphosphokinase (EC 2.7.6.3); dihydroneopterin aldolase (EC 4.1.2.25). Genes: folK (BLAHAN_04823, C9L616)
  6-hydroxymethyl-7,8-dihydropterin + ATP = (7,8-dihydropterin-6-yl)methyl diphosphate + AMP + H(+) [RHEA:11412]
  7,8-dihydroneopterin = 6-hydroxymethyl-7,8-dihydropterin + glycolaldehyde [RHEA:10540]

Sub-pathway: 7,8-dihydrofolate from 2-amino-4-hydroxy-6-hydroxymethyl-7,8-dihydropteridine diphosphate and 4-aminobenzoate
Step 1 of 2: dihydropteroate synthase (EC 2.5.1.15). Genes: folP (BLAHAN_04824, C9L617)
  (7,8-dihydropterin-6-yl)methyl diphosphate + 4-aminobenzoate = 7,8-dihydropteroate + diphosphate [RHEA:19949]

Sub-pathway: 5,6,7,8-tetrahydrofolate from 7,8-dihydrofolate
Step 1 of 1: dihydrofolate reductase (EC 1.5.1.3). Genes: folA (BLAHAN_06901, C9LBU3)
  (6S)-5,6,7,8-tetrahydrofolate + NADP(+) = 7,8-dihydrofolate + NADPH + H(+) [RHEA:15009]
